Lysine Biosynthesis (SMP0381754)

Organism: Helicobacter canadensis MIT 98-5491
Category: Metabolite Pathway / Metabolic
Propagated by homology from SMP0000794

Reactions among these elements:
1. (2S,4S)-4-hydroxy-2,3,4,5-tetrahydrodipicolinate + Hydrogen Ion + NADPH => Water + NADP + (S)-2,3,4,5-tetrahydrodipicolinate; enzyme:  4-hydroxy-tetrahydrodipicolinate reductase, 4-hydroxy-tetrahydrodipicolinate reductase
2. L,L-diaminopimelate => meso-diaminopimelate; enzyme: diaminopimelate epimerase
3. meso-diaminopimelate + Hydrogen Ion => L-Lysine + Carbon dioxide; enzyme: diaminopimelate decarboxylase, Diaminopimelate decarboxylase

Proteins:
Aspartokinase; Methyltransferase; Diaminopimelate decarboxylase; Aspartate-semialdehyde dehydrogenase; 4-hydroxy-tetrahydrodipicolinate reductase; Succinylornithine transaminase; Succinyl-diaminopimelate desuccinylase; Diaminopimelate epimerase

Genes in the diagram:
glnH, dcuA, HCAN_0707

Compounds and other labels in the diagram:
(2S,4S)-4-hydroxy-2,3,4,5-tetrahydrodipicolinate; (S)-2,3,4,5-tetrahydrodipicolinate; Adenosine diphosphate; Adenosine triphosphate; Carbon dioxide; Coenzyme A; Hydrogen Ion; L,L-diaminopimelate; L-aspartic 4-semialdehyde; L-Aspartic acid; L-Aspartyl-4-phosphate; L-Glutamic acid; L-Lysine; meso-diaminopimelate; N-Succinyl-2-amino-6-ketopimelate; N-Succinyl-L,L-2,6-diaminopimelate; NADP; NADPH; Oxoglutaric acid; Phosphate; Protein; Pyruvic acid; Succinic acid; Succinyl-CoA; Water

Description:
Lysine is biosynthesized from L-aspartic acid. L-Aspartic acid can be incorporated into the cell through various methods: C4 dicarboxylate/orotate:H+ symporter, glutamate/aspartate:H+ symporter GltP, dicarboxylate transporter, C4 dicarboxylate/C4 monocarboxylate transporter DauA, and glutamate/aspartate ABC transporter. L-Aspartic acid is phosphorylated by an ATP-driven aspartate kinase resulting in ADP and L-aspartyl-4-phosphate. L-Aspartyl-4-phosphate is then dehydrogenated through an NADPH-driven aspartate semialdehyde dehydrogenase resulting in a release of phosphate, NADP, and L-aspartic 4-semialdehyde (involved in methionine biosynthesis). L-Aspartic 4-semialdehyde interacts with a pyruvic acid through a 4-hydroxy-tetrahydrodipicolinate synthase resulting in a release of hydrogen ion, water, and (2S,4S)-4-hydroxy-2,3,4,5-tetrahydrodipicolinate. The latter compound is then reduced by an NADPH-driven 4-hydroxy-tetrahydrodipicolinate reductase resulting in a release of water, NADP, and (S)-2,3,4,5-tetrahydrodipicolinate, This compound interacts with succinyl-CoA and water through a tetrahydrodipicolinate succinylase resulting in a release of coenzyme A and N-succinyl-2-amino-6-ketopimelate. This compound interacts with L-glutamic acid through an N-succinyldiaminopimelate aminotransferase resulting in oxoglutaric acid and N-succinyl-L,L-2,6-diaminopimelate. The latter compound is then desuccinylated by reacting with water through an N-succinyl-L-diaminopimelate desuccinylase resulting in a succinic acid and L,L-diaminopimelate. This compound is then isomerized through a diaminopimelate epimerase resulting in a meso-diaminopimelate (involved in peptidoglycan biosynthesis I). This compound is then decarboxylated by a diaminopimelate decarboxylase resulting in a release of carbon dioxide and L-lysine. L-Lysine is then incorporated into the lysine degradation pathway. Lysine also regulates its own biosynthesis by repressing dihydrodipicolinate synthase and also by repressing lysine-sensitive aspartokinase 3. Diaminopielate is a precursor for lysine as well as other cell wall components. Synthesis of lysine starts by converting L-aspartic acid (L-aspartate) to L-Aspartyl-4-phosphate by aspartate kinase. L-Aspartyl-4-phosphate transforms to form L-aspartic 4-semialdehyde (L-aspartate semialdehyde) by aspartate semialdehyde dehydrogenase with NADPH. L-aspartic 4-semialdehyde can start the metabolic pathway of synthesis of methionine as well as synthesis of threonine. Aspartate kinase can be regulated by its end product: L-Lysine.